# Porphyrin metabolism - Shewanella polaris
KEGG pathway spol00860
Organism: Shewanella polaris (Prokaryotes > Bacteria > other Gammaproteobacteria > Shewanella)
Genes are placed on KEGG's reference pathway by orthology. The organism may not use every step.
Class: Metabolism > Metabolism of cofactors and vitamins

Porphyrins are a group of chemical compounds with the backbone ring structure consisting of four linked pyrrole units. Metal complexes of porphyrins, as well as those of corrinoids with the one-carbon shorter ring structure, play important biological roles. They include iron-containing heme, magnesium-containing chlorophyll, nickel-containing coenzyme F430 and cobalt-containing cobamide (such as vitamin B12 coenzyme) as shown in this map.

## Cobalamin biosynthesis, cobyrinate a,c-diamide => cobalamin (module M00122, complete in this genome)
Step 1: Cob(II)yrinate a,c diamide => Adenosyl cobyrinate a,c diamide. 2 ATP + 2 Cob(II)yrinate a,c diamide + [Reduced NADPH---hemoprotein reductase] <=> 2 Triphosphate + 2 Adenosyl cobyrinate a,c diamide + [Oxidized NADPH---hemoprotein reductase] (R12184, EC 2.5.1.17). Catalysed by cob(I)alamin adenosyltransferase: cobO (FH971_15645).
Step 2: Adenosyl cobyrinate a,c diamide => Adenosyl cobyrinate hexaamide. Adenosyl cobyrinate a,c diamide + 4 L-Glutamine + 4 ATP + 4 H2O <=> Adenosyl cobyrinate hexaamide + 4 L-Glutamate + 4 Orthophosphate + 4 ADP (R05225, EC 6.3.5.10). Catalysed by adenosylcobyric acid synthase: FH971_15650.
Step 3: Adenosyl cobyrinate hexaamide => Adenosyl cobinamide. ATP + Adenosyl cobyrinate hexaamide + (R)-1-Aminopropan-2-ol <=> ADP + Orthophosphate + Adenosyl cobinamide (R07302, EC 6.3.1.10). Catalysed by adenosylcobinamide-phosphate synthase: FH971_04950.
Step 4: Adenosyl cobinamide => Adenosyl cobinamide phosphate. Adenosyl cobinamide + ATP <=> Adenosyl cobinamide phosphate + ADP (R05221, EC 2.7.1.156). Catalysed by adenosylcobinamide kinase / adenosylcobinamide-phosphate guanylyltransferase: cobU (FH971_15655). Alternatively: Adenosyl cobinamide + GTP <=> Adenosyl cobinamide phosphate + GDP (R06558, EC 2.7.1.156). Catalysed by adenosylcobinamide kinase / adenosylcobinamide-phosphate guanylyltransferase: cobU.
Alternative to steps 3-4: Adenosyl cobyrinate hexaamide => Adenosyl cobinamide phosphate. Adenosyl cobyrinate hexaamide + D-1-Aminopropan-2-ol O-phosphate + ATP <=> Adenosyl cobinamide phosphate + ADP + Orthophosphate (R06529, EC 6.3.1.10). Catalysed by adenosylcobinamide-phosphate synthase: FH971_04950.
Step 5: Adenosyl cobinamide phosphate => Adenosine-GDP-cobinamide. Adenosyl cobinamide phosphate + GTP <=> Adenosine-GDP-cobinamide + Diphosphate (R05222, EC 2.7.7.62). Catalysed by adenosylcobinamide kinase / adenosylcobinamide-phosphate guanylyltransferase: cobU.
Step 6: New starting compound: Dimethylbenzimidazole => N1-(5-Phospho-alpha-D-ribosyl)-5,6-dimethylbenzimidazole. Nicotinate D-ribonucleotide + Dimethylbenzimidazole <=> Nicotinate + N1-(5-Phospho-alpha-D-ribosyl)-5,6-dimethylbenzimidazole + H+ (R04148, EC 2.4.2.21). Catalysed by nicotinate-nucleotide--dimethylbenzimidazole phosphoribosyltransferase: cobT (FH971_15665).
Step 7: N1-(5-Phospho-alpha-D-ribosyl)-5,6-dimethylbenzimidazole => alpha-Ribazole. N1-(5-Phospho-alpha-D-ribosyl)-5,6-dimethylbenzimidazole + H2O <=> alpha-Ribazole + Orthophosphate (R04594, EC 3.1.3.73). Catalysed by alpha-ribazole phosphatase: FH971_15680.
Step 8: Adenosine-GDP-cobinamide + alpha-Ribazole => Cobamide coenzyme. Cobamide coenzyme + GMP <=> Adenosine-GDP-cobinamide + alpha-Ribazole (R05223, EC 2.7.8.26). Catalysed by adenosylcobinamide-GDP ribazoletransferase: FH971_15660.

## Heme biosynthesis, plants and bacteria, glutamate => heme (module M00121, partly present)
Step 1: L-Glutamate => L-Glutamyl-tRNA(Glu). tRNA(Glu) + L-Glutamate + ATP <=> L-Glutamyl-tRNA(Glu) + Diphosphate + AMP (R05578, EC 6.1.1.17). Catalysed by glutamyl-tRNA synthetase: gltX (FH971_06250).
Step 2: L-Glutamyl-tRNA(Glu) => (S)-4-Amino-5-oxopentanoate. L-Glutamyl-tRNA(Glu) + NADPH + H+ <=> (S)-4-Amino-5-oxopentanoate + tRNA(Glu) + NADP+ (R04109, EC 1.2.1.70). Catalysed by glutamyl-tRNA reductase: hemA (FH971_03945).
Step 3: (S)-4-Amino-5-oxopentanoate => 5-Aminolevulinate. 5-Aminolevulinate <=> (S)-4-Amino-5-oxopentanoate (R02272, EC 5.4.3.8). Catalysed by glutamate-1-semialdehyde 2,1-aminomutase: hemL (FH971_04880).
Step 4: 5-Aminolevulinate => Porphobilinogen. 2 5-Aminolevulinate <=> Porphobilinogen + 2 H2O (R00036, EC 4.2.1.24). Catalysed by porphobilinogen synthase: hemB (FH971_02230), hemB (FH971_03570).
Step 5: Porphobilinogen => Hydroxymethylbilane. 4 Porphobilinogen + H2O <=> Hydroxymethylbilane + 4 Ammonia (R00084, EC 2.5.1.61). Catalysed by hydroxymethylbilane synthase: hemC (FH971_02115).
Step 6: Hydroxymethylbilane => Uroporphyrinogen III. Reaction R03165. No gene is listed for this step.
Step 7: Uroporphyrinogen III => Coproporphyrinogen III. Uroporphyrinogen III <=> Coproporphyrinogen III + 4 CO2 (R03197, EC 4.1.1.37). Catalysed by uroporphyrinogen decarboxylase: hemE (FH971_02305).
Step 8: Coproporphyrinogen III => Protoporphyrinogen IX. Coproporphyrinogen III + Oxygen <=> Protoporphyrinogen IX + 2 CO2 + 2 H2O (R03220, EC 1.3.3.3). Catalysed by coproporphyrinogen III oxidase: hemF (FH971_00150). Alternatively: Coproporphyrinogen III + 2 S-Adenosyl-L-methionine <=> Protoporphyrinogen IX + 2 CO2 + 2 L-Methionine + 2 5'-Deoxyadenosine (R06895, EC 1.3.98.3). Catalysed by oxygen-independent coproporphyrinogen III oxidase: hemN (FH971_00230).
Step 9: Protoporphyrinogen IX => Protoporphyrin. Protoporphyrinogen IX + 3 Quinone <=> Protoporphyrin + 3 Hydroquinone (R09489, EC 1.3.5.3). Catalysed by menaquinone-dependent protoporphyrinogen oxidase: hemG (FH971_00085), hemG (FH971_00095), hemG (FH971_15915).
Step 10: Protoporphyrin => Heme. Protoporphyrin + Fe2+ <=> Heme + 2 H+ (R00310, EC 4.98.1.1). Catalysed by protoporphyrin/coproporphyrin ferrochelatase: FH971_05530.

## Siroheme biosynthesis, glutamyl-tRNA => siroheme (module M00846, partly present)
Step 1: L-Glutamyl-tRNA(Glu) => (S)-4-Amino-5-oxopentanoate. Reaction R04109 (hemA), as in step 2 of module M00121.
Step 2: (S)-4-Amino-5-oxopentanoate => 5-Aminolevulinate. Reaction R02272 (hemL), as in step 3 of module M00121.
Step 3: 5-Aminolevulinate => Porphobilinogen. Reaction R00036 (hemB), as in step 4 of module M00121.
Step 4: Porphobilinogen => Hydroxymethylbilane. Reaction R00084 (hemC), as in step 5 of module M00121.
Step 5: Hydroxymethylbilane => Uroporphyrinogen III. Reaction R03165. No gene is listed for this step.
Step 6: Uroporphyrinogen III => Precorrin 2. 2 S-Adenosyl-L-methionine + Uroporphyrinogen III <=> 2 S-Adenosyl-L-homocysteine + Precorrin 2 (R03194, EC 2.1.1.107). Catalysed by uroporphyrin-III C-methyltransferase: cobA (FH971_03395), cobA (FH971_12035); uroporphyrin-III C-methyltransferase: FH971_02105.
Step 7: Precorrin 2 => Sirohydrochlorin. Precorrin 2 + NAD+ <=> Sirohydrochlorin + NADH + H+ (R03947, EC 1.3.1.76). Catalysed by precorrin-2 dehydrogenase: FH971_06385.
Step 8: Sirohydrochlorin => Siroheme. Reaction R02864. No gene is listed for this step.

## Further reactions
Coproporphyrin III => Fe-coproporphyrin III. Fe-coproporphyrin III + 2 H+ <=> Coproporphyrin III + Fe2+ (R11329, EC 4.99.1.9). Catalysed by protoporphyrin/coproporphyrin ferrochelatase: FH971_05530.
Cob(I)yrinate a,c diamide => Adenosyl cobyrinate a,c diamide. Cob(I)yrinate a,c diamide + ATP <=> Adenosyl cobyrinate a,c diamide + Triphosphate (R05220, EC 2.5.1.17). Catalysed by cob(I)alamin adenosyltransferase: cobO.
Uroporphyrinogen I => Coproporphyrinogen I. Uroporphyrinogen I <=> Coproporphyrinogen I + 4 CO2 (R04972, EC 4.1.1.37). Catalysed by uroporphyrinogen decarboxylase: hemE.
Fe2+ => Fe3+. Oxygen + 4 Fe2+ + 4 H+ <=> 4 Fe3+ + 2 H2O (R00078, EC 1.16.3.1). Catalysed by bacterioferritin: bfr (FH971_15250), bfr (FH971_15255).
Heme => Heme O. Heme + H2O + trans,trans-Farnesyl diphosphate <=> Heme O + Diphosphate (R07411, EC 2.5.1.141). Catalysed by heme o synthase: FH971_00975, FH971_01160.
Heme O => Heme A. Heme O + H2O + 2 Acceptor <=> Heme A + 2 Reduced acceptor (R07412, EC 1.17.99.9). Catalysed by heme a synthase: FH971_01165.
Cob(I)alamin => Cobamide coenzyme. ATP + Cob(I)alamin <=> Triphosphate + Cobamide coenzyme (R01492, EC 2.5.1.17). Catalysed by cob(I)alamin adenosyltransferase: cobO.
Cobinamide => Adenosyl cobinamide. ATP + Cobinamide <=> Triphosphate + Adenosyl cobinamide (R07268, EC 2.5.1.17). Catalysed by cob(I)alamin adenosyltransferase: cobO.

## Modules complete in this genome
Cobalamin biosynthesis, cobyrinate a,c-diamide => cobalamin (M00122)
